Propanoate degradation in Azospirillum thermophilum

Class: Organic acid metabolism. Proteins placed by automatic annotation (unreviewed entries).

Member: aconitate hydratase (EC 4.2.1.3); 2-methylisocitrate dehydratase (EC 4.2.1.99). Genes: acnB (DEW08_02995, A0A2S2CLH5)
  citrate = D-threo-isocitrate [RHEA:10336]
  (2S,3R)-3-hydroxybutane-1,2,3-tricarboxylate = 2-methyl-cis-aconitate + H2O [RHEA:17941]
